# Secondary metabolism > terpenoids > terpenoid synthesis > carotenoid metabolism > PSY phytoene synthase

Organism: Ostreococcus lucimarinus
Source: MapMan bin assignment (Mercator4 X4, Ensembl Plants 39)

Genes assigned to this bin (2):
- OSTLU_5449 (predicted protein)
- OSTLU_12559 (hypothetical protein)

Identifier: 9.1.3.4.1
Parent bin: Secondary metabolism > terpenoids > terpenoid synthesis > carotenoid metabolism
